# RNA processing > mRNA silencing > miRNA pathway > miRNA nuclease (SDN1)

Organism: Selaginella moellendorffii
Source: MapMan bin assignment (PLAZA 5.0)

Genes assigned to this bin (1):
- SMO116G0328

Identifier: 16.9.2.6
Parent bin: RNA processing > mRNA silencing > miRNA pathway
